Fatty acid synthesis in Proteiniphilum acetatigenes DSM 18083
Subsystem of AGORA2 Proteiniphilum acetatigenes DSM 18083, a genome-scale metabolic model of Proteiniphilum acetatigenes DSM 18083, version 2.01. It holds 107 reactions and 14 genes.
Reactions are grouped by the subsystem they have in other AGORA2 strains.

1. 2-methylpropionyl-ACPmalonyl-[acyl-carrier-protein] C-acyltransferase (decarboxylating), EC 2.3.1.41
   2-methylpropionyl-ACP,isobutyryl-ACP + H+ + Malonyl-[acyl-carrier protein] → 4-methyl-3-oxo-pentanoyl-ACP + acyl carrier protein + CO2  (cytoplasm)
   Genes: (F597_RS0107030 or F597_RS0108030) and (F597_RS0105765 or F597_RS0108855 or F597_RS0105755)

2. 4-methyl-3-oxo-pentanoyl-ACPNADP+ oxidoreductase, EC 1.1.1.100
   4-methyl-3-oxo-pentanoyl-ACP + H+ + NADPH ⇌ 4-methyl-3-hydroxy-pentanoyl-ACP + NADP+  (cytoplasm)
   Genes: F597_RS0116135 or F597_RS0105800 or F597_RS0105750

3. 3-methylbutanoyl-ACPmalonyl-[acyl-carrier-protein] C-acyltransferase (decarboxylating), EC 2.3.1.41
   3-methylbutanoyl-ACP,isovaleryl-ACP + H+ + Malonyl-[acyl-carrier protein] → 5-methyl-3-oxo-hexanoyl-ACP + acyl carrier protein + CO2  (cytoplasm)
   Genes: (F597_RS0105755 or F597_RS0108855 or F597_RS0105765) and (F597_RS0107030 or F597_RS0108030)

4. 5-methyl-3-oxo-hexanoyl-ACPNADP+ oxidoreductase, EC 1.1.1.100
   5-methyl-3-oxo-hexanoyl-ACP + H+ + NADPH ⇌ 5-methyl-3-hydroxy-hexanoyl-ACP + NADP+  (cytoplasm)
   Genes: F597_RS0116135 or F597_RS0105750 or F597_RS0105800

5. 5-methyl-3-hydroxy-hexanoyl-ACP hydro-lyase, EC 4.2.1.59
   5-methyl-3-hydroxy-hexanoyl-ACP → 5-methyl-trans-hex-2-enoyl-ACP + H2O  (cytoplasm)

6. 5-methyl-trans-hex-2-enoyl-ACPNAD+ oxidoreductase (A-specific), EC 1.3.1.9
   5-methyl-trans-hex-2-enoyl-ACP + H+ + NADH → 5-methyl-hexanoyl-ACP + NAD+  (cytoplasm)
   Genes: F597_RS0103105

7. 5-methyl-hexanoyl-ACPmalonyl-[acyl-carrier-protein] C-acyltransferase (decarboxylating), EC 2.3.1.41
   5-methyl-hexanoyl-ACP + H+ + Malonyl-[acyl-carrier protein] → 7-methyl-3-oxo-octanoyl-ACP + acyl carrier protein + CO2  (cytoplasm)
   Genes: (F597_RS0105755 or F597_RS0108855 or F597_RS0105765) and (F597_RS0107030 or F597_RS0108030)

8. 7-methyl-3-oxo-octanoyl-ACPNADP+ oxidoreductase, EC 1.1.1.100
   7-methyl-3-oxo-octanoyl-ACP + H+ + NADPH ⇌ 7-methyl-3-hydroxy-octanoyl-ACP + NADP+  (cytoplasm)
   Genes: F597_RS0116135 or F597_RS0105800 or F597_RS0105750

9. 7-methyl-3-hydroxy-octanoyl-ACP hydro-lyase, EC 4.2.1.59
   7-methyl-3-hydroxy-octanoyl-ACP → 7-methyl-trans-oct-2-enoyl-ACP + H2O  (cytoplasm)

10. 7-methyl-trans-oct-2-enoyl-ACPNAD+ oxidoreductase (A-specific), EC 1.3.1.9
   7-methyl-trans-oct-2-enoyl-ACP + H+ + NADH → 7-methyl-octanoyl-ACP + NAD+  (cytoplasm)
   Genes: F597_RS0103105

11. 7-methyl-octanoyl-ACPmalonyl-[acyl-carrier-protein] C-acyltransferase (decarboxylating), EC 2.3.1.41
   7-methyl-octanoyl-ACP + H+ + Malonyl-[acyl-carrier protein] → 9-methyl-3-oxo-decanoyl-ACP + acyl carrier protein + CO2  (cytoplasm)
   Genes: (F597_RS0107030 or F597_RS0108030) and (F597_RS0105755 or F597_RS0108855 or F597_RS0105765)

12. 9-methyl-3-oxo-decanoyl-ACPNADP+ oxidoreductase, EC 1.1.1.100
   9-methyl-3-oxo-decanoyl-ACP + H+ + NADPH ⇌ 9-methyl-3-hydroxy-decanoyl-ACP + NADP+  (cytoplasm)
   Genes: F597_RS0105800 or F597_RS0105750 or F597_RS0116135

13. 9-methyl-3-hydroxy-decanoyl-ACP hydro-lyase, EC 4.2.1.59
   9-methyl-3-hydroxy-decanoyl-ACP → 9-methyl-trans-dec-2-enoyl-ACP + H2O  (cytoplasm)

14. 9-methyl-trans-dec-2-enoyl-ACPNAD+ oxidoreductase (A-specific), EC 1.3.1.9
   9-methyl-trans-dec-2-enoyl-ACP + H+ + NADH → 9-methyl-decanoyl-ACP + NAD+  (cytoplasm)
   Genes: F597_RS0103105

15. 9-methyl-decanoyl-ACPmalonyl-[acyl-carrier-protein] C-acyltransferase (decarboxylating), EC 2.3.1.41
   9-methyl-decanoyl-ACP + H+ + Malonyl-[acyl-carrier protein] → 11-methyl-3-oxo-dodecanoyl-ACP + acyl carrier protein + CO2  (cytoplasm)
   Genes: (F597_RS0105755 or F597_RS0108855 or F597_RS0105765) and (F597_RS0107030 or F597_RS0108030)

16. 11-methyl-3-oxo-dodecanoyl-ACPNADP+ oxidoreductase, EC 1.1.1.100
   11-methyl-3-oxo-dodecanoyl-ACP + H+ + NADPH ⇌ 11-methyl-3-hydroxy-dodecanoyl-ACP + NADP+  (cytoplasm)
   Genes: F597_RS0116135 or F597_RS0105800 or F597_RS0105750

17. 11-methyl-3-hydroxy-dodecanoyl-ACP hydro-lyase, EC 4.2.1.59
   11-methyl-3-hydroxy-dodecanoyl-ACP → 11-methyl-trans-dodec-2-enoyl-ACP + H2O  (cytoplasm)

18. 11-methyl-trans-dodec-2-enoyl-ACPNAD+ oxidoreductase (A-specific), EC 1.3.1.9
   11-methyl-trans-dodec-2-enoyl-ACP + H+ + NADH → 11-methyl-dodecanoyl-ACP + NAD+  (cytoplasm)
   Genes: F597_RS0103105

19. 11-methyl-dodecanoyl-ACPmalonyl-[acyl-carrier-protein] C-acyltransferase (decarboxylating), EC 2.3.1.41
   11-methyl-dodecanoyl-ACP + H+ + Malonyl-[acyl-carrier protein] → 13-methyl-3-oxo-tetra-decanoyl-ACP + acyl carrier protein + CO2  (cytoplasm)
   Genes: (F597_RS0108855 or F597_RS0105755 or F597_RS0105765) and (F597_RS0107030 or F597_RS0108030)

20. 13-methyl-3-oxo-tetra-decanoyl-ACPNADP+ oxidoreductase, EC 1.1.1.100
   13-methyl-3-oxo-tetra-decanoyl-ACP + H+ + NADPH ⇌ 13-methyl-3-hydroxy-tetra-decanoyl-ACP + NADP+  (cytoplasm)
   Genes: F597_RS0116135 or F597_RS0105800 or F597_RS0105750

21. 13-methyl-3-hydroxy-tetra-decanoyl-ACP hydro-lyase, EC 4.2.1.59
   13-methyl-3-hydroxy-tetra-decanoyl-ACP → 13-methyl-trans-tetra-dec-2-enoyl-ACP + H2O  (cytoplasm)

22. 13-methyl-trans-tetra-dec-2-enoyl-ACPNAD+ oxidoreductase (A-specific), EC 1.3.1.9
   13-methyl-trans-tetra-dec-2-enoyl-ACP + H+ + NADH → 13-methyl-tetra-decanoyl-ACP + NAD+  (cytoplasm)
   Genes: F597_RS0103105

23. 13-methyl-tetra-decanoyl-ACPmalonyl-[acyl-carrier-protein] C-acyltransferase (decarboxylating), EC 2.3.1.41
   13-methyl-tetra-decanoyl-ACP + H+ + Malonyl-[acyl-carrier protein] → 15-methyl-3-oxo-hexa-decanoyl-ACP + acyl carrier protein + CO2  (cytoplasm)
   Genes: (F597_RS0107030 or F597_RS0108030) and (F597_RS0105765 or F597_RS0108855 or F597_RS0105755)

24. 15-methyl-3-oxo-hexa-decanoyl-ACPNADP+ oxidoreductase, EC 1.1.1.100
   15-methyl-3-oxo-hexa-decanoyl-ACP + H+ + NADPH ⇌ 15-methyl-3-hydroxy-hexa-decanoyl-ACP + NADP+  (cytoplasm)
   Genes: F597_RS0116135 or F597_RS0105800 or F597_RS0105750

25. 15-methyl-3-hydroxy-hexa-decanoyl-ACP hydro-lyase, EC 4.2.1.59
   15-methyl-3-hydroxy-hexa-decanoyl-ACP → 15-methyl-trans-hexa-dec-2-enoyl-ACP + H2O  (cytoplasm)

26. 15-methyl-trans-hexa-dec-2-enoyl-ACPNAD+ oxidoreductase (A-specific), EC 1.3.1.9
   15-methyl-trans-hexa-dec-2-enoyl-ACP + H+ + NADH → 15-methyl-hexa-decanoyl-ACP + NAD+  (cytoplasm)
   Genes: F597_RS0103105

27. 4-methyl-3-oxo-hexanoyl-ACPmalonyl-[acyl-carrier-protein] C-acyltransferase (decarboxylating), EC 2.3.1.41
   2-methylbutanoyl-ACP,2-methylbutyryl-ACP + H+ + Malonyl-[acyl-carrier protein] → 4-methyl-3-oxo-hexanoyl-ACP + acyl carrier protein + CO2  (cytoplasm)
   Genes: (F597_RS0105765 or F597_RS0108855 or F597_RS0105755) and (F597_RS0107030 or F597_RS0108030)

28. 4-methyl-3-oxo-hexanoyl-ACPNADP+ oxidoreductase, EC 1.1.1.100
   4-methyl-3-oxo-hexanoyl-ACP + H+ + NADPH ⇌ 4-methyl-3-hydroxy-hexanoyl-ACP + NADP+  (cytoplasm)
   Genes: F597_RS0105800 or F597_RS0105750 or F597_RS0116135

29. 4-methyl-3-hydroxy-hexanoyl-ACP hydro-lyase, EC 4.2.1.59
   4-methyl-3-hydroxy-hexanoyl-ACP → 4-methyl-trans-hex-2-enoyl-ACP + H2O  (cytoplasm)

30. 4-methyl-trans-hex-2-enoyl-ACPNAD+ oxidoreductase (A-specific), EC 1.3.1.9
   4-methyl-trans-hex-2-enoyl-ACP + H+ + NADH → 4-methyl-hexanoyl-ACP + NAD+  (cytoplasm)
   Genes: F597_RS0103105

31. 4-methyl-hexanoyl-ACPmalonyl-[acyl-carrier-protein] C-acyltransferase (decarboxylating), EC 2.3.1.41
   4-methyl-hexanoyl-ACP + H+ + Malonyl-[acyl-carrier protein] → 6-methyl-3-oxo-octanoyl-ACP + acyl carrier protein + CO2  (cytoplasm)
   Genes: (F597_RS0108030 or F597_RS0107030) and (F597_RS0105765 or F597_RS0105755 or F597_RS0108855)

32. 6-methyl-3-oxo-octanoyl-ACPNADP+ oxidoreductase, EC 1.1.1.100
   6-methyl-3-oxo-octanoyl-ACP + H+ + NADPH ⇌ 6-methyl-3-hydroxy-octanoyl-ACP + NADP+  (cytoplasm)
   Genes: F597_RS0116135 or F597_RS0105800 or F597_RS0105750

33. 6-methyl-3-hydroxy-octanoyl-ACP hydro-lyase, EC 4.2.1.59
   6-methyl-3-hydroxy-octanoyl-ACP → 6-methyl-trans-oct-2-enoyl-ACP + H2O  (cytoplasm)

34. 6-methyl-trans-oct-2-enoyl-ACPNAD+ oxidoreductase (A-specific), EC 1.3.1.9
   6-methyl-trans-oct-2-enoyl-ACP + H+ + NADH → 6-methyl-octanoyl-ACP + NAD+  (cytoplasm)
   Genes: F597_RS0103105

35. 6-methyl-octanoyl-ACPmalonyl-[acyl-carrier-protein] C-acyltransferase (decarboxylating), EC 2.3.1.41
   6-methyl-octanoyl-ACP + H+ + Malonyl-[acyl-carrier protein] → 8-methyl-3-oxo-decanoyl-ACP + acyl carrier protein + CO2  (cytoplasm)
   Genes: (F597_RS0108030 or F597_RS0107030) and (F597_RS0108855 or F597_RS0105755 or F597_RS0105765)

36. 8-methyl-3-oxo-decanoyl-ACPNADP+ oxidoreductase, EC 1.1.1.100
   8-methyl-3-oxo-decanoyl-ACP + H+ + NADPH ⇌ 8-methyl-3-hydroxy-decanoyl-ACP + NADP+  (cytoplasm)
   Genes: F597_RS0105800 or F597_RS0105750 or F597_RS0116135

37. 8-methyl-3-hydroxy-decanoyl-ACP hydro-lyase, EC 4.2.1.59
   8-methyl-3-hydroxy-decanoyl-ACP → 8-methyl-trans-dec-2-enoyl-ACP + H2O  (cytoplasm)

38. 8-methyl-trans-dec-2-enoyl-ACPNAD+ oxidoreductase (A-specific), EC 1.3.1.9
   8-methyl-trans-dec-2-enoyl-ACP + H+ + NADH → 8-methyl-decanoyl-ACP + NAD+  (cytoplasm)
   Genes: F597_RS0103105

39. 8-methyl-decanoyl-ACPmalonyl-[acyl-carrier-protein] C-acyltransferase (decarboxylating), EC 2.3.1.41
   8-methyl-decanoyl-ACP + H+ + Malonyl-[acyl-carrier protein] → 10-methyl-3-oxo-dodecanoyl-ACP + acyl carrier protein + CO2  (cytoplasm)
   Genes: (F597_RS0105765 or F597_RS0108855 or F597_RS0105755) and (F597_RS0107030 or F597_RS0108030)

40. 10-methyl-3-oxo-dodecanoyl-ACPNADP+ oxidoreductase, EC 1.1.1.100
   10-methyl-3-oxo-dodecanoyl-ACP + H+ + NADPH ⇌ 10-methyl-3-hydroxy-dodecanoyl-ACP + NADP+  (cytoplasm)
   Genes: F597_RS0116135 or F597_RS0105750 or F597_RS0105800

41. 10-methyl-3-hydroxy-dodecanoyl-ACP hydro-lyase, EC 4.2.1.59
   10-methyl-3-hydroxy-dodecanoyl-ACP → 10-methyl-trans-dodec-2-enoyl-ACP + H2O  (cytoplasm)

42. 10-methyl-trans-dodec-2-enoyl-ACPNAD+ oxidoreductase (A-specific), EC 1.3.1.9
   10-methyl-trans-dodec-2-enoyl-ACP + H+ + NADH → 10-methyl-dodecanoyl-ACP + NAD+  (cytoplasm)
   Genes: F597_RS0103105

43. 10-methyl-dodecanoyl-ACPmalonyl-[acyl-carrier-protein] C-acyltransferase (decarboxylating), EC 2.3.1.41
   10-methyl-dodecanoyl-ACP + H+ + Malonyl-[acyl-carrier protein] → 12-methyl-3-oxo-tetra-decanoyl-ACP + acyl carrier protein + CO2  (cytoplasm)
   Genes: (F597_RS0105765 or F597_RS0108855 or F597_RS0105755) and (F597_RS0107030 or F597_RS0108030)

44. 12-methyl-3-oxo-tetra-decanoyl-ACPNADP+ oxidoreductase, EC 1.1.1.100
   12-methyl-3-oxo-tetra-decanoyl-ACP + H+ + NADPH ⇌ 12-methyl-3-hydroxy-tetra-decanoyl-ACP + NADP+  (cytoplasm)
   Genes: F597_RS0116135 or F597_RS0105750 or F597_RS0105800

45. 12-methyl-3-hydroxy-tetra-decanoyl-ACP hydro-lyase, EC 4.2.1.59
   12-methyl-3-hydroxy-tetra-decanoyl-ACP → 12-methyl-trans-tetra-dec-2-enoyl-ACP + H2O  (cytoplasm)

46. 12-methyl-trans-tetra-dec-2-enoyl-ACPNAD+ oxidoreductase (A-specific), EC 1.3.1.9
   12-methyl-trans-tetra-dec-2-enoyl-ACP + H+ + NADH → 12-methyl-tetra-decanoyl-ACP + NAD+  (cytoplasm)
   Genes: F597_RS0103105

47. 12-methyl-tetra-decanoyl-ACPmalonyl-[acyl-carrier-protein] C-acyltransferase (decarboxylating), EC 2.3.1.41
   12-methyl-tetra-decanoyl-ACP + H+ + Malonyl-[acyl-carrier protein] → 14-methyl-3-oxo-hexa-decanoyl-ACP + acyl carrier protein + CO2  (cytoplasm)
   Genes: (F597_RS0105765 or F597_RS0105755 or F597_RS0108855) and (F597_RS0107030 or F597_RS0108030)

48. 14-methyl-3-oxo-hexa-decanoyl-ACPNADP+ oxidoreductase, EC 1.1.1.100
   14-methyl-3-oxo-hexa-decanoyl-ACP + H+ + NADPH ⇌ 14-methyl-3-hydroxy-hexa-decanoyl-ACP + NADP+  (cytoplasm)
   Genes: F597_RS0105750 or F597_RS0105800 or F597_RS0116135

49. 14-methyl-3-hydroxy-hexa-decanoyl-ACP hydro-lyase, EC 4.2.1.59
   14-methyl-3-hydroxy-hexa-decanoyl-ACP → 14-methyl-trans-hexa-dec-2-enoyl-ACP + H2O  (cytoplasm)

50. 14-methyl-trans-hexa-dec-2-enoyl-ACPNAD+ oxidoreductase (A-specific), EC 1.3.1.9
   14-methyl-trans-hexa-dec-2-enoyl-ACP + H+ + NADH → 14-methyl-hexa-decanoyl-ACP + NAD+  (cytoplasm)
   Genes: F597_RS0103105

51. 10-methyl-trans-undec-2-enoyl-ACPNAD+ oxidoreductase (A-specific), EC 1.3.1.9
   10-methyl-trans-undec-2-enoyl-ACP + H+ + NADH → 10-methyl-undecanoyl-ACP + NAD+  (cytoplasm)
   Genes: F597_RS0103105

52. 10-methyl-undecanoyl-ACPmalonyl-[acyl-carrier-protein] C-acyltransferase (decarboxylating), EC 2.3.1.41
   10-methyl-undecanoyl-ACP + H+ + Malonyl-[acyl-carrier protein] → 12-methyl-3-oxo-tridecanoyl-ACP + acyl carrier protein + CO2  (cytoplasm)
   Genes: (F597_RS0105755 or F597_RS0108855 or F597_RS0105765) and (F597_RS0108030 or F597_RS0107030)

53. 12-methyl-3-oxo-tridecanoyl-ACPNADP+ oxidoreductase, EC 1.1.1.100
   12-methyl-3-oxo-tridecanoyl-ACP + H+ + NADPH ⇌ 12-methyl-3-hydroxy-tridecanoyl-ACP + NADP+  (cytoplasm)
   Genes: F597_RS0116135 or F597_RS0105800 or F597_RS0105750

54. 12-methyl-trans-tridec-2-enoyl-ACPNAD+ oxidoreductase (A-specific), EC 1.3.1.9
   12-methyl-trans-tridec-2-enoyl-ACP + H+ + NADH → 12-methyl-tridecanoyl-ACP + NAD+  (cytoplasm)
   Genes: F597_RS0103105

55. 12-methyl-tridecanoyl-ACPmalonyl-[acyl-carrier-protein] C-acyltransferase (decarboxylating), EC 2.3.1.41
   12-methyl-tridecanoyl-ACP + H+ + Malonyl-[acyl-carrier protein] → 14-methyl-3-oxo-pentadecanoyl-ACP + acyl carrier protein + CO2  (cytoplasm)
   Genes: (F597_RS0105765 or F597_RS0105755 or F597_RS0108855) and (F597_RS0108030 or F597_RS0107030)

56. 14-methyl-3-oxo-pentadecanoyl-ACPNADP+ oxidoreductase, EC 1.1.1.100
   14-methyl-3-oxo-pentadecanoyl-ACP + H+ + NADPH ⇌ 14-methyl-3-hydroxy-pentadecanoyl-ACP + NADP+  (cytoplasm)
   Genes: F597_RS0116135 or F597_RS0105750 or F597_RS0105800

57. 14-methyl-trans-pentadec-2-enoyl-ACPNAD+ oxidoreductase (A-specific), EC 1.3.1.9
   14-methyl-trans-pentadec-2-enoyl-ACP + H+ + NADH → 14-methyl-pentadecanoyl-ACP + NAD+  (cytoplasm)
   Genes: F597_RS0103105

58. enoyl-[acyl-carrier-protein] reductase (NADH) (n-C16:0), EC 1.3.1.9
   H+ + NADH + trans-Hexadec-2-enoyl-[acyl-carrier protein] → NAD+ + Palmitoyl-ACP (n-C16:0ACP)  (cytoplasm)
   Genes: F597_RS0103105

59. 3-oxoacyl-[acyl-carrier-protein] synthase (n-C18:0), EC 2.3.1.41
   H+ + Malonyl-[acyl-carrier protein] + Palmitoyl-ACP (n-C16:0ACP) → 3-Oxooctadecanoyl-[acyl-carrier protein] + acyl carrier protein + CO2  (cytoplasm)
   Genes: (F597_RS0107030 or F597_RS0108030) and (F597_RS0105755 or F597_RS0108855 or F597_RS0105765)

60. 3-oxoacyl-[acyl-carrier-protein] reductase (n-C18:0), EC 1.1.1.100
   3-Oxooctadecanoyl-[acyl-carrier protein] + H+ + NADPH ⇌ (R)-3-Hydroxyoctadecanoyl-[acyl-carrier protein] + NADP+  (cytoplasm)
   Genes: F597_RS0105750 or F597_RS0105800 or F597_RS0116135

61. enoyl-[acyl-carrier-protein] reductase (NADH) (n-C18:0), EC 1.3.1.9
   H+ + NADH + trans-octadec-2-enoyl-[acyl-carrier protein] → NAD+ + Octadecanoyl-ACP (n-C18:0ACP)  (cytoplasm)
   Genes: F597_RS0103105

62. 4-methyl-trans-pent-2-enoyl-ACPNAD+ oxidoreductase (A-specific), EC 1.3.1.9
   4-methyl-trans-pent-2-enoyl-ACP + H+ + NADH → 4-methyl-pentanoyl-ACP + NAD+  (cytoplasm)
   Genes: F597_RS0103105

63. 4-methyl-pentanoyl-ACPmalonyl-[acyl-carrier-protein] C-acyltransferase (decarboxylating), EC 2.3.1.41
   4-methyl-pentanoyl-ACP + H+ + Malonyl-[acyl-carrier protein] → 6-methyl-3-oxo-heptanoyl-ACP + acyl carrier protein + CO2  (cytoplasm)
   Genes: (F597_RS0108030 or F597_RS0107030) and (F597_RS0105765 or F597_RS0105755 or F597_RS0108855)

64. 6-methyl-3-oxo-heptanoyl-ACPNADP+ oxidoreductase, EC 1.1.1.100
   6-methyl-3-oxo-heptanoyl-ACP + H+ + NADPH ⇌ 6-methyl-3-hydroxy-heptanoyl-ACP + NADP+  (cytoplasm)
   Genes: F597_RS0116135 or F597_RS0105800 or F597_RS0105750

65. 6-methyl-trans-hept-2-enoyl-ACPNAD+ oxidoreductase (A-specific), EC 1.3.1.9
   6-methyl-trans-hept-2-enoyl-ACP + H+ + NADH → 6-methyl-heptanoyl-ACP + NAD+  (cytoplasm)
   Genes: F597_RS0103105

66. 6-methyl-heptanoyl-ACPmalonyl-[acyl-carrier-protein] C-acyltransferase (decarboxylating), EC 2.3.1.41
   6-methyl-heptanoyl-ACP + H+ + Malonyl-[acyl-carrier protein] → 8-methyl-3-oxo-nonanoyl-ACP + acyl carrier protein + CO2  (cytoplasm)
   Genes: (F597_RS0108030 or F597_RS0107030) and (F597_RS0105765 or F597_RS0105755 or F597_RS0108855)

67. 8-methyl-3-oxo-nonanoyl-ACPNADP+ oxidoreductase, EC 1.1.1.100
   8-methyl-3-oxo-nonanoyl-ACP + H+ + NADPH ⇌ 8-methyl-3-hydroxy-nonanoyl-ACP + NADP+  (cytoplasm)
   Genes: F597_RS0116135 or F597_RS0105800 or F597_RS0105750

68. 8-methyl-trans-non-2-enoyl-ACPNAD+ oxidoreductase (A-specific), EC 1.3.1.9
   8-methyl-trans-non-2-enoyl-ACP + H+ + NADH → 8-methyl-nonanoyl-ACP + NAD+  (cytoplasm)
   Genes: F597_RS0103105

69. 8-methyl-nonanoyl-ACPmalonyl-[acyl-carrier-protein] C-acyltransferase (decarboxylating), EC 2.3.1.41
   8-methyl-nonanoyl-ACP + H+ + Malonyl-[acyl-carrier protein] → 10-methyl-3-oxo-undecanoyl-ACP + acyl carrier protein + CO2  (cytoplasm)
   Genes: (F597_RS0105765 or F597_RS0105755 or F597_RS0108855) and (F597_RS0107030 or F597_RS0108030)

70. 10-methyl-3-oxo-undecanoyl-ACPNADP+ oxidoreductase, EC 1.1.1.100
   10-methyl-3-oxo-undecanoyl-ACP + H+ + NADPH ⇌ 10-methyl-3-hydroxy-undecanoyl-ACP + NADP+  (cytoplasm)
   Genes: F597_RS0116135 or F597_RS0105750 or F597_RS0105800

71. Fatty-Acid- Coenzyme A Ligase (Tetradecanoate), EC 6.2.1.3
   ATP + CoA + tetradecanoate (n-C14:0) → AMP + Diphosphate + Tetradecanoyl-CoA (n-C14:0CoA)  (cytoplasm)
   Genes: F597_RS0114505 or F597_RS0114275 or F597_RS0103930 or F597_RS0116225

72. C160 Fatty Acid Activation, EC 6.2.1.3
   ATP + CoA + Hexadecanoate (n-C16:0) → AMP + Palmitoyl-CoA (n-C16:0CoA) + Diphosphate  (cytoplasm)
   Genes: F597_RS0114275 or F597_RS0114505 or F597_RS0103930 or F597_RS0116225

73. Fatty-Acid- Coenzyme A Ligase (Hexadecenoate)
   ATP + CoA + Hexadecenoate (n-C16:1) ⇌ AMP + Hexadecenoyl-CoA (n-C16:1CoA) + Diphosphate  (cytoplasm)
   Genes: F597_RS0114505 or F597_RS0114275 or F597_RS0116225 or F597_RS0103930

74. C180 Fatty Acid Activation, EC 6.2.1.3
   ATP + CoA + octadecanoate (n-C18:0) → AMP + Diphosphate + Stearoyl-CoA (n-C18:0CoA)  (cytoplasm)
   Genes: F597_RS0116225 or F597_RS0103930 or F597_RS0114275 or F597_RS0114505

75. C181 Fatty Acid Activation, EC 6.2.1.3
   ATP + CoA + octadecenoate (n-C18:1) → AMP + Octadecenoyl-CoA (n-C18:1CoA) + Diphosphate  (cytoplasm)
   Genes: F597_RS0103930 or F597_RS0116225 or F597_RS0114275 or F597_RS0114505

76. fatty-acid--CoA ligase (ANTEISO15), EC 6.2.1.3
   ATP + CoA + Fatty acid (Anteiso-C15:0) ⇌ fa4coa,Anteiso-C15:0 CoA Anteisopentadecanoyl-CoA + AMP + Diphosphate  (cytoplasm)
   Genes: F597_RS0103930 or F597_RS0116225 or F597_RS0114275 or F597_RS0114505

77. fatty-acid--CoA ligase (ANTEISO17), EC 6.2.1.3
   ATP + CoA + Fatty acid (Anteiso-C17:0) ⇌ fa12coa,Anteiso-C17:0 CoA Anteisoheptadecanoyl-CoA + AMP + Diphosphate  (cytoplasm)
   Genes: F597_RS0103930 or F597_RS0116225 or F597_RS0114275 or F597_RS0114505

78. fatty-acid--CoA ligase (ISO14), EC 6.2.1.3
   ATP + CoA + Fatty acid (Iso-C14:0) ⇌ AMP + fa1coa,Iso-C14:0 CoA Isotetradecanoyl-CoA + Diphosphate  (cytoplasm)
   Genes: F597_RS0114505 or F597_RS0114275 or F597_RS0103930 or F597_RS0116225

79. fatty-acid--CoA ligase (ISO15), EC 6.2.1.3
   ATP + CoA + Fatty acid (Iso-C15:0) ⇌ AMP + fa3coa,Iso-C15:0 CoA Isopentadecanoyl-CoA + Diphosphate  (cytoplasm)
   Genes: F597_RS0103930 or F597_RS0116225 or F597_RS0114275 or F597_RS0114505

80. fatty-acid--CoA ligase (ISO16), EC 6.2.1.3
   ATP + CoA + Fatty acid (iso-C16:0) ⇌ AMP + fa6coa,Iso-C16:0 CoA Isohexadecanoyl-CoA + Diphosphate  (cytoplasm)
   Genes: F597_RS0103930 or F597_RS0116225 or F597_RS0114505 or F597_RS0114275

81. fatty-acid--CoA ligase (ISO17), EC 6.2.1.3
   ATP + CoA + Fatty acid (Iso-C17:0) ⇌ AMP + fa11coa, Iso-C17:0 CoA Isoheptadecanoyl-CoA + Diphosphate  (cytoplasm)
   Genes: F597_RS0103930 or F597_RS0116225 or F597_RS0114505 or F597_RS0114275

82. beta-ketoacyl-ACP synthase, EC 2.3.1.41
   Acetyl-ACP + H+ + Malonyl-[acyl-carrier protein] → acyl carrier protein + Acetoacetyl-ACP + CO2  (cytoplasm)
   Genes: ((F597_RS0108855 or F597_RS0105755 or F597_RS0105765) and (F597_RS0107030 or F597_RS0108030)) or F597_RS0105795

83. 3-oxoacyl-[acyl-carrier-protein] reductase (n-C4:0), EC 1.1.1.100
   Acetoacetyl-ACP + H+ + NADPH ⇌ (3R)-3-Hydroxyacyl-[acyl-carrier protein] + NADP+  (cytoplasm)
   Genes: F597_RS0116135 or F597_RS0105800 or F597_RS0105750

84. 3-hydroxyacyl-[acyl-carrier-protein] dehydratase (n-C4:0), EC 4.2.1.59
   (3R)-3-Hydroxyacyl-[acyl-carrier protein] → But-2-enoyl-[acyl-carrier protein] + H2O  (cytoplasm)

85. enoyl-[acyl-carrier-protein] reductase (NADH) (n-C4:0), EC 1.3.1.9
   But-2-enoyl-[acyl-carrier protein] + H+ + NADH → Butyryl-ACP (n-C4:0ACP) + NAD+  (cytoplasm)
   Genes: F597_RS0103105

86. 3-oxoacyl-[acyl-carrier-protein] synthase (n-C6:0), EC 2.3.1.41
   Butyryl-ACP (n-C4:0ACP) + H+ + Malonyl-[acyl-carrier protein] → 3-Oxohexanoyl-[acyl-carrier protein] + acyl carrier protein + CO2  (cytoplasm)
   Genes: ((F597_RS0105755 or F597_RS0108855 or F597_RS0105765) and (F597_RS0107030 or F597_RS0108030)) or F597_RS0105795

87. 3-oxoacyl-[acyl-carrier-protein] reductase (n-C6:0), EC 1.1.1.100
   3-Oxohexanoyl-[acyl-carrier protein] + H+ + NADPH ⇌ (R)-3-Hydroxyhexanoyl-[acyl-carrier protein] + NADP+  (cytoplasm)
   Genes: F597_RS0105750 or F597_RS0105800 or F597_RS0116135

88. 3-hydroxyacyl-[acyl-carrier-protein] dehydratase (n-C6:0), EC 4.2.1.59
   (R)-3-Hydroxyhexanoyl-[acyl-carrier protein] → H2O + trans-Hex-2-enoyl-[acyl-carrier protein]  (cytoplasm)

89. enoyl-[acyl-carrier-protein] reductase (NADH) (n-C6:0), EC 1.3.1.9
   H+ + NADH + trans-Hex-2-enoyl-[acyl-carrier protein] → Hexanoyl-ACP (n-C6:0ACP) + NAD+  (cytoplasm)
   Genes: F597_RS0103105

90. 3-oxoacyl-[acyl-carrier-protein] synthase (n-C8:0), EC 2.3.1.41
   H+ + Hexanoyl-ACP (n-C6:0ACP) + Malonyl-[acyl-carrier protein] → 3-Oxooctanoyl-[acyl-carrier protein] + acyl carrier protein + CO2  (cytoplasm)
   Genes: ((F597_RS0108030 or F597_RS0107030) and (F597_RS0105755 or F597_RS0108855 or F597_RS0105765)) or F597_RS0105795

91. 3-oxoacyl-[acyl-carrier-protein] reductase (n-C8:0), EC 1.1.1.100
   3-Oxooctanoyl-[acyl-carrier protein] + H+ + NADPH ⇌ (R)-3-Hydroxyoctanoyl-[acyl-carrier protein] + NADP+  (cytoplasm)
   Genes: F597_RS0105750 or F597_RS0105800 or F597_RS0116135

92. 3-hydroxyacyl-[acyl-carrier-protein] dehydratase (n-C8:0), EC 4.2.1.59
   (R)-3-Hydroxyoctanoyl-[acyl-carrier protein] → H2O + trans-Oct-2-enoyl-[acyl-carrier protein]  (cytoplasm)

93. enoyl-[acyl-carrier-protein] reductase (NADH) (n-C8:0), EC 1.3.1.9
   H+ + NADH + trans-Oct-2-enoyl-[acyl-carrier protein] → NAD+ + Octanoyl-ACP (n-C8:0ACP)  (cytoplasm)
   Genes: F597_RS0103105

94. 3-oxoacyl-[acyl-carrier-protein] synthase (n-C10:0), EC 2.3.1.41
   H+ + Malonyl-[acyl-carrier protein] + Octanoyl-ACP (n-C8:0ACP) → 3-Oxodecanoyl-[acyl-carrier protein] + acyl carrier protein + CO2  (cytoplasm)
   Genes: ((F597_RS0105755 or F597_RS0108855 or F597_RS0105765) and (F597_RS0108030 or F597_RS0107030)) or F597_RS0105795

95. 3-oxoacyl-[acyl-carrier-protein] reductase (n-C10:0), EC 1.1.1.100
   3-Oxodecanoyl-[acyl-carrier protein] + H+ + NADPH ⇌ (R)-3-Hydroxydecanoyl-[acyl-carrier protein] + NADP+  (cytoplasm)
   Genes: F597_RS0105800 or F597_RS0105750 or F597_RS0116135

96. 3-hydroxyacyl-[acyl-carrier-protein] dehydratase (n-C10:0), EC 4.2.1.59
   (R)-3-Hydroxydecanoyl-[acyl-carrier protein] → H2O + trans-Dec-2-enoyl-[acyl-carrier protein]  (cytoplasm)

97. enoyl-[acyl-carrier-protein] reductase (NADH) (n-C10:0), EC 1.3.1.9
   H+ + NADH + trans-Dec-2-enoyl-[acyl-carrier protein] → Decanoyl-ACP (n-C10:0ACP) + NAD+  (cytoplasm)
   Genes: F597_RS0103105

98. 3-oxoacyl-[acyl-carrier-protein] synthase (n-C12:0), EC 2.3.1.41
   Decanoyl-ACP (n-C10:0ACP) + H+ + Malonyl-[acyl-carrier protein] → 3-Oxododecanoyl-[acyl-carrier protein] + acyl carrier protein + CO2  (cytoplasm)
   Genes: ((F597_RS0108030 or F597_RS0107030) and (F597_RS0108855 or F597_RS0105755 or F597_RS0105765)) or F597_RS0105795

99. 3-oxoacyl-[acyl-carrier-protein] reductase (n-C12:0), EC 1.1.1.100
   3-Oxododecanoyl-[acyl-carrier protein] + H+ + NADPH ⇌ (R)-3-Hydroxydodecanoyl-[acyl-carrier protein] + NADP+  (cytoplasm)
   Genes: F597_RS0105750 or F597_RS0105800 or F597_RS0116135

100. 3-hydroxyacyl-[acyl-carrier-protein] dehydratase (n-C12:0), EC 4.2.1.59
   (R)-3-Hydroxydodecanoyl-[acyl-carrier protein] → H2O + trans-Dodec-2-enoyl-[acyl-carrier protein]  (cytoplasm)

101. enoyl-[acyl-carrier-protein] reductase (NADH) (n-C12:0), EC 1.3.1.9
   H+ + NADH + trans-Dodec-2-enoyl-[acyl-carrier protein] → Dodecanoyl-ACP (n-C12:0ACP) + NAD+  (cytoplasm)
   Genes: F597_RS0103105

102. 3-oxoacyl-[acyl-carrier-protein] synthase (n-C14:0), EC 2.3.1.41
   Dodecanoyl-ACP (n-C12:0ACP) + H+ + Malonyl-[acyl-carrier protein] → 3-Oxotetradecanoyl-[acyl-carrier protein] + acyl carrier protein + CO2  (cytoplasm)
   Genes: ((F597_RS0108030 or F597_RS0107030) and (F597_RS0105755 or F597_RS0108855 or F597_RS0105765)) or F597_RS0105795

103. 3-oxoacyl-[acyl-carrier-protein] reductase (n-C14:0), EC 1.1.1.100
   3-Oxotetradecanoyl-[acyl-carrier protein] + H+ + NADPH ⇌ (R)-3-Hydroxytetradecanoyl-[acyl-carrier protein] + NADP+  (cytoplasm)
   Genes: F597_RS0116135 or F597_RS0105750 or F597_RS0105800

104. 3-hydroxyacyl-[acyl-carrier-protein] dehydratase (n-C14:0), EC 4.2.1.59
   (R)-3-Hydroxytetradecanoyl-[acyl-carrier protein] → H2O + trans-Tetradec-2-enoyl-[acyl-carrier protein]  (cytoplasm)

105. enoyl-[acyl-carrier-protein] reductase (NADH) (n-C14:0), EC 1.3.1.9
   H+ + NADH + trans-Tetradec-2-enoyl-[acyl-carrier protein] → Myristoyl-ACP (n-C14:0ACP) + NAD+  (cytoplasm)
   Genes: F597_RS0103105

106. 3-oxoacyl-[acyl-carrier-protein] synthase (n-C16:0), EC 2.3.1.41
   H+ + Malonyl-[acyl-carrier protein] + Myristoyl-ACP (n-C14:0ACP) → 3-Oxohexadecanoyl-[acyl-carrier protein] + acyl carrier protein + CO2  (cytoplasm)
   Genes: ((F597_RS0108030 or F597_RS0107030) and (F597_RS0108855 or F597_RS0105755 or F597_RS0105765)) or F597_RS0105795

107. 3-oxoacyl-[acyl-carrier-protein] reductase (n-C16:0), EC 1.1.1.100
   3-Oxohexadecanoyl-[acyl-carrier protein] + H+ + NADPH ⇌ R-3-hydroxypalmitoyl-[acyl-carrier protein] + NADP+  (cytoplasm)
   Genes: F597_RS0116135 or F597_RS0105800 or F597_RS0105750